Riboflavin/FAD biosynthesis in Larkinella insperata LMG22510

Genome GCF_026248825.1 (Bacteroidota); 8 of 12 orthologous groups present.

- ribA, GTP cyclohydrolase II (COG0807; EC 3.5.4.25): OQ371_RS09310 (WP_265994290.1, 415 aa)
- ArfB, 2-amino-5-formylamino-6-ribosylaminopyrimidin-4-one 5'-monophosphate deformylase (COG1402; EC 3.5.1.102): OQ371_RS15975 (WP_265989116.1, 254 aa)
- RibD1, Diaminohydroxyphosphoribosylaminopyrimidine deaminase (COG0117; EC 3.5.4.26): OQ371_RS12255 (WP_265994056.1, 336 aa)
- RibD2, 5-amino-6-(5-phosphoribosylamino)uracil reductase (COG1985; EC 1.1.1.193): OQ371_RS12255 (WP_265994056.1, 336 aa)
- RibB, 3,4-dihydroxy-2-butanone 4-phosphate synthase (COG0108; EC 4.1.99.12): OQ371_RS09310 (WP_265994290.1, 415 aa)
- RibE, 6,7-dimethyl-8-ribityllumazine synthase (COG0054; EC 2.5.1.78): OQ371_RS06675 (WP_265993016.1, 169 aa)
- RibC, Riboflavin synthase (COG0307; EC 2.5.1.9): OQ371_RS14410 (WP_265988725.1, 201 aa)
- RibF1, FAD synthase (COG0196; EC 2.7.7.2): OQ371_RS25505 (WP_265991300.1, 321 aa)
Not found in this genome: gch3 (COG2429), RibCA (COG1731), RifK (COG1339), RibL (COG0615)
